CTP biosynthesis via salvage pathway in Shewanella aestuarii

Class: Pyrimidine metabolism. Proteins placed by automatic annotation (unreviewed entries).

Sub-pathway: CTP from cytidine
Step 1 of 3: uridine/cytidine kinase (EC 2.7.1.48). Genes: udk (HBH39_09715, A0A6G9QLJ2)
  cytidine + ATP = CMP + ADP + H(+) [RHEA:24674]
  uridine + ATP = UMP + ADP + H(+) [RHEA:16825]
